Purine metabolism in Mycobacterium heckeshornense
Subsystem of 110505.10 (emmamglass/ProbioticsAndWomensHealth), a genome-scale metabolic model of Mycobacterium heckeshornense. It holds 81 reactions and 113 genes.
The model file names no subsystems; reactions are grouped by the subsystem or pathway that their identifiers have in BiGG, VMH, KEGG or MetaCyc, so a group may be only a fragment of its pathway.
Identifiers like rpd:RPD_1153 are KEGG genes, often of other species, which seem to stand in for this genome's matching genes.

1. Sulfate Adenylyltransferase, EC 2.7.7.4
   PPi + APS => ATP + Sulfate  (cytosol)
   Genes: rpd:RPD_1153 or star:G3545_22785 or mno:Mnod_1799 or gak:X907_0578 or nmv:NITMOv2_0338 or rpe:RPE_1761 or mxe:MYXE_44270 or mxe:MYXE_16040 or mxe:MYXE_44260 or mnv:MNVI_04130 or dex:HWD60_19045

2. Adenylylsulfate Kinase, EC 2.7.1.25
   ATP + APS <=> 3-phosphoadenylylsulfate + ADP + H+  (cytosol)
   Genes: rpd:RPD_1153 or star:G3545_22785 or gak:X907_0578 or nmv:NITMOv2_0338 or rpe:RPE_1761 or mxe:MYXE_16040 or mxe:MYXE_44260 or dex:HWD60_19045

3. Ureidoglycine Aminohydrolase, EC 3.5.3.-, 3.5.3.26
   Ureidoglycine + H2O => Ureidoglycolate + NH3  (cytosol)
   Genes: mchi:AN480_10060

4. P1,P4-Bis(5'-nucleosyl)-tetraphosphate nucleotidohydrolase, EC 3.6.1.17
   XppppX + H2O => XMP + XTP + H+  (cytosol)
   Genes: ruk:A4V00_00475

5. Xanthosine 5'-Phosphate Phosphohydrolase, EC 3.1.3.5
   H2O + XMP => Xanthosine + Phosphate  (cytosol)
   Genes: bana:BARAN1_0251

6. RXN0-363, EC 3.2.2.1, 3.2.2.8
   H2O + Xanthosine <=> D-Ribose + XAN  (cytosol)
   Genes: mxe:MYXE_38400

7. Xanthine Dehydrogenase, EC 1.1.1.204, 1.17.1.4
   XAN + H2O + NAD <=> NADH + H+ + Urate  (cytosol)
   Genes: amq:AMETH_3082 or sxi:SXIM_02180

8. Urate,Nadh:Oxygen Oxidoreductase (5-Hydroxyisourate Forming), EC 1.14.13.113
   Urate + NADH + O2 + H+ => 5-Hydroxyisourate + H2O + NAD  (cytosol)
   Genes: gmr:GmarT_00540 or mxe:MYXE_39200 or rah:Rahaq_4059

9. Hypoxanthine:Nad+ Oxidoreductase, EC 1.17.1.4
   HYXN + H2O + NAD <=> NADH + H+ + XAN  (cytosol)
   Genes: amq:AMETH_3082 or sxi:SXIM_02180

10. Xanthosine:Orthophosphate Ribosyltransferase, EC 2.4.2.-, 2.4.2.1
   XAN + Ribose 1-phosphate => Phosphate + Xanthosine  (cytosol)
   Genes: mxe:MYXE_37780

11. Xmp:Pyrophosphate Phosphoribosyltransferase, EC 2.4.2.22, 2.4.2.8
   PRPP + XAN => PPi + H+ + XMP  (cytosol)
   Genes: mxe:MYXE_04530

12. IMP dehydrogenase, EC 1.1.1.205
   H2O + NAD + IMP <=> NADH + H+ + XMP  (cytosol)
   Genes: the:GQS_05850 or mxe:MYXE_25680 or mfv:Mfer_0194 or cau:Caur_0616 or mnv:MNVI_26770 or mxe:MYXE_38500

13. Gmp Synthetase, EC 6.3.4.1, 6.3.5.2
   ATP + NH3 + XMP => PPi + AMP + 3 H+ + GMP  (cytosol)
   Genes: mxe:MYXE_38430

14. 5'-AMP nucleotidase, EC 3.1.3.5
   H2O + GMP <=> Guanosine + Phosphate  (cytosol)
   Genes: bana:BARAN1_0251

15. Guanosine ribohydrolase, EC 3.2.2.1
   H2O + Guanosine <=> Guanine + beta-D-Ribofuranose  (cytosol)
   Genes: mxe:MYXE_38400

16. Diphosphate 5-Phospho-Alpha-D-Ribosyltransferase, EC 2.4.2.22, 2.4.2.7, 2.4.2.8
   Guanine + PRPP => PPi + H+ + GMP  (cytosol)
   Genes: mxe:MYXE_29830 or syf:Synpcc7942_2454 or mxe:MYXE_04530

17. Guanylate Kinase, EC 2.7.4.8
   ATP + H+ + GMP <=> ADP + GDP  (cytosol)
   Genes: pvn:A7sIIA15_03470 or mxe:MYXE_29230

18. Deoxyguanosine:orthophosphate ribosyltransferase, EC 2.4.2.1, 2.4.2.4
   Guanine + deoxyribose-1-phosphate => Phosphate + Deoxyguanosine  (cytosol)
   Genes: mxe:MYXE_37780

19. dGTP triphosphohydrolase, EC 3.1.5.1
   H2O + dGTP <=> Deoxyguanosine + H+ + Triphosphate  (cytosol)
   Genes: mnv:MNVI_00490

20. Purine Nucleoside Phosphorylase, EC 2.4.2.1, 2.4.2.15
   Guanine + Ribose 1-phosphate => Phosphate + Guanosine  (cytosol)
   Genes: mxe:MYXE_37780

21. Inosinase, EC 3.2.2.1, 3.2.2.2
   H2O + Inosine <=> HYXN + beta-D-Ribofuranose  (cytosol)
   Genes: mxe:MYXE_38400

22. Inosine:Phosphate Alpha-D-Ribosyltransferase, EC 2.4.2.1, 2.4.2.15
   HYXN + Ribose 1-phosphate => Phosphate + Inosine  (cytosol)
   Genes: mxe:MYXE_37780

23. 5'-AMP nucleotidase, EC 3.1.3.5, 3.1.3.99
   H2O + IMP <=> Inosine + Phosphate  (cytosol)
   Genes: bana:BARAN1_0251

24. Adenosine Deaminase, EC 3.5.4.4
   H2O + H+ + Adenosine <=> NH3 + Inosine  (cytosol)
   Genes: mxe:MYXE_37850

25. Deoxyinosine:orthophosphate ribosyltransferase, EC 2.4.2.1, 2.4.2.4
   HYXN + deoxyribose-1-phosphate => Phosphate + Deoxyinosine  (cytosol)
   Genes: mxe:MYXE_37780

26. Deoxyadenosine Aminohydrolase, EC 3.5.4.4
   H2O + H+ + Deoxyadenosine <=> Deoxyinosine + NH3  (cytosol)
   Genes: mxe:MYXE_37850

27. Hypoxanthine Phosphoribosyltransferase, EC 2.4.2.8
   PRPP + HYXN => PPi + H+ + IMP  (cytosol)
   Genes: mxe:MYXE_04530

28. ADENYLOSUCCINATE-SYNTHASE-RXN, EC 6.3.4.4
   GTP + L-Aspartate + IMP => Phosphate + GDP + 2 H+ + Adenylosuccinate  (cytosol)
   Genes: mxe:MYXE_44390

29. 6-N-(1,2-dicarboxyethyl)AMP AMP-lyase, EC 4.3.2.2
   Adenylosuccinate <=> AMP + Fumarate  (cytosol)
   Genes: mxe:MYXE_07080

30. 6-N-(1,2-Dicarboxyethyl)Amp Amp-Lyase, EC 4.3.2.2
   SAICAR <=> Fumarate + AICAR  (cytosol)
   Genes: mxe:MYXE_07080

31. 10-Formyltetrahydrofolate:5'-phosphoribosyl-5-amino-4-, EC 2.1.2.3
   10-Formyltetrahydrofolate + AICAR <=> FAICAR + Tetrahydrofolate  (cytosol)
   Genes: mxe:MYXE_12600

32. Phosphoribosylglycinamide Formyltransferase, EC 2.1.2.2
   10-Formyltetrahydrofolate + GAR <=> H+ + Tetrahydrofolate + N-Formyl-GAR  (cytosol)
   Genes: mxe:MYXE_44350 or mxe:MYXE_12590

33. Phosphoribosylformylglycinamidine Synthase, EC 6.3.5.3
   H2O + ATP + L-Glutamine + N-Formyl-GAR => ADP + Phosphate + L-Glutamate + H+ + 5'-Phosphoribosylformylglycinamidine  (cytosol)
   Genes: taci:TDSAC_1210 or opr:Ocepr_0685

34. Phosphoribosylformylglycinamidine Cyclo-Ligase, EC 6.3.3.1
   5'-Phosphoribosylformylglycinamidine + ATP <=> ADP + Phosphate + H+ + AIR  (cytosol)
   Genes: mxe:MYXE_07370

35. 5-Amino-1-(5-Phospho-D-Ribosyl)Imidazole:Carbon-Dioxide Ligase (Adp-Forming), EC 6.3.4.18
   AIR + ATP + H2CO3 => 5-phosphoribosyl-5-carboxyaminoimidazole + ADP + Phosphate + 2 H+  (cytosol)
   Genes: mxe:MYXE_37300

36. IMP 1,2-hydrolase (decyclizing), EC 2.1.2.3, 3.5.4.10
   FAICAR => IMP + H2O  (cytosol)
   Genes: mxe:MYXE_12600

37. N-Ribosyladenine Ribohydrolase, EC 3.2.2.1, 3.2.2.7
   H2O + Adenosine <=> Adenine + beta-D-Ribofuranose  (cytosol)
   Genes: mxe:MYXE_38400

38. ADENPRIBOSYLTRAN-RXN, EC 2.4.2.7, 2.4.2.8
   PRPP + Adenine => PPi + AMP + H+  (cytosol)
   Genes: mxe:MYXE_29830 or syf:Synpcc7942_2454 or mxe:MYXE_04530

39. Purine Nucleoside Phosphorylase, EC 2.4.2.1
   Phosphate + Adenosine <=> Adenine + Ribose 1-phosphate  (cytosol)
   Genes: mxe:MYXE_37780

40. Deoxyadenosine:orthophosphate ribosyltransferase, EC 2.4.2.1
   Adenine + deoxyribose-1-phosphate => Phosphate + Deoxyadenosine  (cytosol)
   Genes: mxe:MYXE_37780

41. GMP synthase, EC 6.3.5.2
   H2O + ATP + L-Glutamine + XMP => PPi + AMP + L-Glutamate + 3 H+ + GMP  (cytosol)
   Genes: mxe:MYXE_38430

42. XTP pyrophosphohydrolase, EC 3.6.1.-, 3.6.1.19, 3.6.1.66
   XTP + H2O => PPi + 2 H+ + XMP  (cytosol)
   Genes: gct:GC56T3_0826 or mxe:MYXE_16700 or mxe:MYXE_13260

43. Bis(5'-Nucleosyl)-Tetraphosphatase (Asymmetrical), EC 3.6.1.17
   GppppG + H2O => GTP + GMP + H+  (cytosol)
   Genes: ruk:A4V00_00475

44. Adenylate Cyclase, Nucleus, EC 4.6.1.1
   ATP => PPi + H+ + cAMP  (cytosol)
   Genes: mxe:MYXE_11250 or rpm:RSPPHO_00932 or noh:G5V57_28390 or mtun:MTUNDRAET4_3141 or mxe:MYXE_14120 or mhad:B586_14070 or sok:D0B54_19505 or ter:Tery_3412 or mxe:MYXE_04340 or mets:DK389_24730 or mmic:RN08_1798 or fri:FraEuI1c_6737 or tom:BWR18_03095 or mxe:MYXE_27400 or emx:FKV68_21460 or mxe:MYXE_16460 or lep:Lepto7376_3062 or moc:BB934_40155 or mmae:MMARE11_29650 or aba:Acid345_2395 or rhl:LPU83_pLPU83d0820 or sedi:EBB79_24325 or lej:ETW24_18910 or rbm:TEF_07415 or lfs:HFV01_24045 or mxe:MYXE_15830 or msb:LJ00_18780

45. Adenosine 3',5'-Phosphate 5'-Nucleotidohydrolase, Nucleus, EC 3.1.4.17, 3.1.4.53
   cAMP + H2O => AMP + H+  (cytosol)
   Genes: fsy:FsymDg_3445 or mxe:MYXE_23300

46. Guanylate Cyclase, Nucleus, EC 4.6.1.1, 4.6.1.2
   GTP => cGMP + PPi + H+  (cytosol)
   Genes: mxe:MYXE_11250 or rpm:RSPPHO_00932 or noh:G5V57_28390 or mtun:MTUNDRAET4_3141 or mxe:MYXE_14120 or mhad:B586_14070 or sok:D0B54_19505 or ter:Tery_3412 or mxe:MYXE_04340 or mets:DK389_24730 or mmic:RN08_1798 or fri:FraEuI1c_6737 or tom:BWR18_03095 or mxe:MYXE_27400 or emx:FKV68_21460 or mxe:MYXE_16460 or lep:Lepto7376_3062 or moc:BB934_40155 or mmae:MMARE11_29650 or aba:Acid345_2395 or rhl:LPU83_pLPU83d0820 or sedi:EBB79_24325 or lej:ETW24_18910 or rbm:TEF_07415 or lfs:HFV01_24045 or mxe:MYXE_15830 or msb:LJ00_18780

47. GTP:pyruvate 2-O-phosphotransferase, EC 2.7.1.40
   GDP + Phosphoenolpyruvate + H+ <=> Pyruvate + GTP  (cytosol)
   Genes: mxe:MYXE_27470 or mlp:MLM_2537

48. dATP:pyruvate O2-phosphotransferase, EC 2.7.1.40
   dGDP + Phosphoenolpyruvate + H+ <=> dGTP + Pyruvate  (cytosol)
   Genes: mxe:MYXE_27470 or mlp:MLM_2537

49. dATP:pyruvate 2-O-phosphotransferase, EC 2.7.1.40
   dADP + Phosphoenolpyruvate + H+ <=> dATP + Pyruvate  (cytosol)
   Genes: mxe:MYXE_27470 or mlp:MLM_2537

50. Dadp Phosphotransferase, EC 2.7.4.6
   ATP + dADP <=> ADP + dATP  (cytosol)
   Genes: mxe:MYXE_18200

51. 2'-Deoxyguanosine 5'-triphosphate diphosphohydrolase, EC 3.6.1.-, 3.6.1.19
   H2O + dGTP => PPi + 2 H+ + dGMP  (cytosol)
   Genes: gct:GC56T3_0826 or mxe:MYXE_16700 or mxe:MYXE_13260

52. 2'-Deoxyguanosine 5'-monophosphate phosphohydrolase, EC 3.1.3.5
   dGMP + H2O => Deoxyguanosine + Phosphate  (cytosol)
   Genes: bana:BARAN1_0251

53. Dgmp Phosphotransferase, EC 2.7.4.12, 2.7.4.8
   ATP + H+ + dGMP <=> ADP + dGDP  (cytosol)
   Genes: pvn:A7sIIA15_03470 or mxe:MYXE_29230

54. 2'-Deoxyguanosine 5'-diphosphate:oxidized-thioredoxin, EC 1.17.4.1
   GDP + trdrd <=> H2O + dGDP + trdox  (cytosol)
   Genes: mkn:MKAN_19005 or mnv:MNVI_30600 or mxe:MYXE_34560 or jpo:G7058_09485 or mxe:MYXE_46320 or mcx:BN42_20309

55. Dgdp Phosphotransferase, EC 2.7.4.6
   ATP + dGDP <=> ADP + dGTP  (cytosol)
   Genes: mxe:MYXE_18200

56. 2'-Deoxyadenosine 5'-diphosphate:oxidized-thioredoxin, EC 1.17.4.1
   ADP + trdrd <=> H2O + dADP + trdox  (cytosol)
   Genes: mkn:MKAN_19005 or mnv:MNVI_30600 or mxe:MYXE_34560 or jpo:G7058_09485 or mxe:MYXE_46320 or mcx:BN42_20309

57. Atp:Damp Phosphotransferase, EC 2.7.4.11, 2.7.4.3
   ATP + H+ + dAMP <=> ADP + dADP  (cytosol)
   Genes: mxe:MYXE_39410

58. 1-(5'-Phosphoribosyl)-5-Amino-4-Imidazolecarboxamide:Pyrophosphate Phosphoribosyltransferase, EC 2.4.2.7
   5-Amino-4-imidazolecarboxyamide + PRPP => AICAR + PPi + H+  (cytosol)
   Genes: mxe:MYXE_29830 or syf:Synpcc7942_2454

59. 5'-Nucleotidase, EC 3.1.3.5
   H2O + AMP => Adenosine + Phosphate  (cytosol)
   Genes: bana:BARAN1_0251

60. ADENOSINE-KINASE-RXN, EC 2.7.1.20, 2.7.1.74
   ATP + Adenosine => ADP + AMP + H+  (cytosol)
   Genes: mxe:MYXE_21460

61. 2'-Deoxyadenosine 5'-monophosphate phosphohydrolase, EC 3.1.3.5
   dAMP + H2O => Deoxyadenosine + Phosphate  (cytosol)
   Genes: bana:BARAN1_0251

62. APS:ATP adenylyltransferase, EC 2.7.7.53
   ATP + APS => Sulfate + H+ + AppppA  (cytosol)
   Genes: mxe:MYXE_30090 or mmal:CKJ54_13250 or apb:SAR116_1362 or mdu:MDUV_43190

63. P1,P4-Bis(5'-Adenosyl)-Tetraphosphate Adenylohydrolase, EC 3.6.1.17, 3.6.1.61
   AppppA + H2O <=> ATP + AMP + H+  (cytosol)
   Genes: ruk:A4V00_00475 or tco:Theco_2395

64. ADP:ATP adenylyltransferase, EC 2.7.7.53
   ATP + ADP => Phosphate + H+ + AppppA  (cytosol)
   Genes: mxe:MYXE_30090 or mmal:CKJ54_13250 or apb:SAR116_1362 or mdu:MDUV_43190

65. 3.6.4.9-RXN, EC 3.6.1.15, 3.6.1.3, 3.6.1.5
   H2O + ATP => ADP + Phosphate + H+  (cytosol)
   Genes: pfib:PI93_011165 or cmq:B840_02390 or gxl:H845_2340 or mana:MAMMFC1_02834 or pdx:Psed_4360 or aaxa:NCTC10138_00241 or dge:Dgeo_2575 or nga:Ngar_c22130 or gps:C427_1952

66. Phosphoribosylaminoimidazole-Succinocarboxamide Synthetase, EC 6.3.2.6
   L-Aspartate + 5'-Phosphoribosyl-4-carboxy-5-aminoimidazole + ATP => ADP + Phosphate + 2 H+ + SAICAR  (cytosol)
   Genes: mxe:MYXE_07120 or pra:PALO_01055

67. Adp-Ribose Pyrophosphatase, EC 3.6.1.-, 3.6.1.13, 3.6.1.21
   ADPribose + H2O => AMP + 2 H+ + ribose-5-phosphate  (cytosol)
   Genes: nal:B005_4391 or ipa:Isop_1682 or mta:Moth_1504

68. GTP diphosphohydrolase (diphosphate-forming), EC 3.6.1.19, 3.6.1.8
   H2O + GTP => PPi + 2 H+ + GMP  (cytosol)
   Genes: gct:GC56T3_0826 or mxe:MYXE_16700 or mxe:MYXE_13260

69. 5-carboxyamino-1-(5-phospho-D-ribosyl)imidazole carboxymutase, EC 5.4.99.18
   5'-Phosphoribosyl-4-carboxy-5-aminoimidazole => H+ + 5-phosphoribosyl-5-carboxyaminoimidazole  (cytosol)
   Genes: mxe:MYXE_37290

70. Glutamine Ribosylpyrophosphate 5-Phosphate Amidotransferase, EC 2.4.2.14
   H2O + L-Glutamine + PRPP => 5-Phosphoribosylamine + PPi + L-Glutamate + H+  (cytosol)
   Genes: mxe:MYXE_07360

71. Phosphoribosylglycinamide Synthetase, EC 6.3.4.13
   ATP + Glycine + 5-Phosphoribosylamine => ADP + Phosphate + H+ + GAR  (cytosol)
   Genes: mxe:MYXE_06960

72. ATP:IDP phosphotransferase, EC 2.7.4.6
   ATP + IDP <=> ADP + ITP  (cytosol)
   Genes: mxe:MYXE_18200

73. Inosine 5'-triphosphate pyrophosphohydrolase, EC 3.6.1.-, 3.6.1.19, 3.6.1.8
   ITP + H2O => PPi + 2 H+ + IMP  (cytosol)
   Genes: gct:GC56T3_0826 or mxe:MYXE_16700 or mxe:MYXE_13260

74. ATP:ADP phosphatransferase
   =>
   Genes: mxe:MYXE_18200 Closed in the default model.

75. Gdp Phosphotransferase, EC 2.7.4.6
   ATP + GDP <=> ADP + GTP  (cytosol)
   Genes: mxe:MYXE_18200

76. Atp:Didp Phosphotransferase, EC 2.7.4.6
   dIDP + ATP <=> dITP + ADP  (cytosol)
   Genes: mxe:MYXE_18200

77. 2'-Deoxyinosine-5'-triphosphate pyrophosphohydrolase, EC 3.6.1.-, 3.6.1.19
   dITP + H2O => dIMP + PPi + 2 H+  (cytosol)
   Genes: gct:GC56T3_0826 or mxe:MYXE_16700 or mxe:MYXE_13260

78. Gtp Diphosphokinase, EC 2.7.6.5
   ATP + GTP <=> AMP + 2 H+ + Guanosine 5'-triphosphate,3'-diphosphate  (cytosol)
   Genes: mxe:MYXE_29820

79. Guanosine-5'-Triphosphate,3'-Diphosphate Pyrophosphatase, EC 3.6.1.11, 3.6.1.40
   Guanosine 5'-triphosphate,3'-diphosphate + H2O => Guanosine 3',5'-bis(diphosphate) + Phosphate + H+  (cytosol)
   Genes: mxe:MYXE_42240 or crd:CRES_1615 or mxe:MYXE_13310

80. Guanosine-3',5'-bis(diphosphate) 3'-pyrophosphohydrolase, EC 3.1.7.2
   H2O + Guanosine 3',5'-bis(diphosphate) => PPi + GDP  (cytosol)
   Genes: mxe:MYXE_29820

81. Adenylokinase, EC 2.7.4.3
   ATP + AMP + H+ <=> 2 ADP  (cytosol)
   Genes: mxe:MYXE_39410